Nitrate reduction (assimilation) in Tritonibacter litoralis

Class: Nitrogen metabolism. Proteins placed by automatic annotation (unreviewed entries).

Other members. Genes: GFB49_16575 (A0A843YKY6)
